Organism: Shinella zoogloeoides. Proteins placed by automatic annotation (unreviewed entries).

Sub-pathway: (S)-tetrahydrodipicolinate from L-aspartate
Step 1 of 4: aspartate kinase (EC 2.7.2.4). Genes: GR156_17160 (A0A6N8TFL0)
  L-aspartate + ATP = 4-phospho-L-aspartate + ADP [RHEA:23776]
Step 2 of 4: aspartate-semialdehyde dehydrogenase (EC 1.2.1.11). Genes: asd (GR156_10820, A0A6N8TC10)
  L-aspartate 4-semialdehyde + phosphate + NADP(+) = 4-phospho-L-aspartate + NADPH + H(+) [RHEA:24284]
Step 3 of 4: 4-hydroxy-tetrahydrodipicolinate synthase (EC 4.3.3.7). Genes: dapA (GR156_04770, A0A6N8T8H3)
  L-aspartate 4-semialdehyde + pyruvate = (2S,4S)-4-hydroxy-2,3,4,5-tetrahydrodipicolinate + H2O + H(+) [RHEA:34171]
Step 4 of 4: 4-hydroxy-tetrahydrodipicolinate reductase (EC 1.17.1.8). Genes: dapB (GR156_13835, A0A6N8TJV9)
  (S)-2,3,4,5-tetrahydrodipicolinate + NADP(+) + H2O = (2S,4S)-4-hydroxy-2,3,4,5-tetrahydrodipicolinate + NADPH + H(+) [RHEA:35331]
  (S)-2,3,4,5-tetrahydrodipicolinate + NAD(+) + H2O = (2S,4S)-4-hydroxy-2,3,4,5-tetrahydrodipicolinate + NADH + H(+) [RHEA:35323]

Sub-pathway: LL-2,6-diaminopimelate from (S)-tetrahydrodipicolinate (succinylase route)
Step 1 of 3: 2,3,4,5-tetrahydropyridine-2,6-dicarboxylate N-succinyltransferase (EC 2.3.1.117). Genes: dapD (GR156_12885, A0A6N8TG95)
  (S)-2,3,4,5-tetrahydrodipicolinate + succinyl-CoA + H2O = (S)-2-succinylamino-6-oxoheptanedioate + CoA [RHEA:17325]
Step 3 of 3: succinyl-diaminopimelate desuccinylase (EC 3.5.1.18). Genes: dapE (GR156_12895, A0A6N8TJ09)
  N-succinyl-(2S,6S)-2,6-diaminopimelate + H2O = (2S,6S)-2,6-diaminopimelate + succinate [RHEA:22608]

Sub-pathway: DL-2,6-diaminopimelate from LL-2,6-diaminopimelate
Step 1 of 1: diaminopimelate epimerase (EC 5.1.1.7). Genes: dapF (GR156_15915, A0A6N8TEW0)
  (2S,6S)-2,6-diaminopimelate = meso-2,6-diaminopimelate [RHEA:15393]

Sub-pathway: L-lysine from DL-2,6-diaminopimelate
Step 1 of 1: diaminopimelate decarboxylase (EC 4.1.1.20). Genes: lysA (GR156_05090, A0A6N8TBX3), lysA (GR156_17490, A0A6N8TLL2)
  meso-2,6-diaminopimelate + H(+) = L-lysine + CO2 [RHEA:15101]

Pathway: L-lysine biosynthesis via DAP pathway (amino-acid biosynthesis) in Shinella zoogloeoides.
